Protoporphyrin-IX biosynthesis in Natronobacterium gregoryi SP2

Class: Porphyrin-containing compound metabolism. Proteins placed by automatic annotation (unreviewed entries).

Sub-pathway: 5-aminolevulinate from L-glutamyl-tRNA(Glu)
Step 1 of 2: glutamyl-tRNA reductase (EC 1.2.1.70). Genes: hemA (Natgr_3194, L0ALJ5)
  (S)-4-amino-5-oxopentanoate + tRNA(Glu) + NADP(+) = L-glutamyl-tRNA(Glu) + NADPH + H(+) [RHEA:12344]
Step 2 of 2: glutamate-1-semialdehyde 2,1-aminomutase (EC 5.4.3.8). Genes: hemL (Natgr_1461, L0AFT8)
  (S)-4-amino-5-oxopentanoate = 5-aminolevulinate [RHEA:14265]

Sub-pathway: coproporphyrinogen-III from 5-aminolevulinate
Step 1 of 4: porphobilinogen synthase (EC 4.2.1.24). Genes: Natgr_1463 (L0AFJ8)
  2 5-aminolevulinate = porphobilinogen + 2 H2O + H(+) [RHEA:24064]
Step 4 of 4: uroporphyrinogen decarboxylase (EC 4.1.1.37). Genes: hemE (Natgr_3137, L0AK53)
  uroporphyrinogen III + 4 H(+) = coproporphyrinogen III + 4 CO2 [RHEA:19865]
